Organism: Candidatus Glomeribacter gigasporarum BEG34. Proteins placed by automatic annotation (unreviewed entries).

Sub-pathway: UDP-alpha-D-glucuronate from UDP-alpha-D-glucose
Step 1 of 1: UDP-glucose 6-dehydrogenase (EC 1.1.1.22). Genes: udg (CAGGBEG34_180052, G2J7K2)
  UDP-alpha-D-glucose + 2 NAD(+) + H2O = UDP-alpha-D-glucuronate + 2 NADH + 3 H(+) [RHEA:23596]

Pathway: UDP-alpha-D-glucuronate biosynthesis (nucleotide-sugar biosynthesis) in Candidatus Glomeribacter gigasporarum BEG34.
